PlantSEED subsystem: Tryptophan metabolism

Organism: Setaria italica. PlantSEED functional roles with their genes and reactions; genes were assigned by protein similarity to curated Arabidopsis enzymes.

Anthranilate synthase, amidotransferase component (EC 4.1.3.27)
  genes: Si036997m, Si010798m
  L-Glutamine + Chorismate => Pyruvate + L-Glutamate + H+ + Anthranilate
Anthranilate synthase, aminase component (EC 4.1.3.27)
  genes: Si034864m, Si034777m
  L-Glutamine + Chorismate => Pyruvate + L-Glutamate + H+ + Anthranilate
Anthranilate phosphoribosyltransferase (EC 2.4.2.18)
  genes: Si036040m
  Anthranilate + PRPP => PPi + N-5-phosphoribosyl-anthranilate
Phosphoribosylanthranilate isomerase (EC 5.3.1.24)
  genes: Si007089m, Si018043m
  N-5-phosphoribosyl-anthranilate <=> 1-(2-carboxyphenylamino)-1-deoxyribulose 5-phosphate
Indole-3-glycerol phosphate synthase (EC 4.1.1.48)
  genes: Si010206m, Si013924m, Si030112m, Si029964m, Si030944m
  H+ + 1-(2-carboxyphenylamino)-1-deoxyribulose 5-phosphate => H2O + CO2 + Indoleglycerol phosphate
Tryptophan synthase beta chain (EC 4.2.1.20)
  genes: Si013676m
  L-Serine + indol => H2O + L-Tryptophan

Class: Amino acids

MetaCyc pathways covered: L-tryptophan biosynthesis